Target: PEAK3
Organism: Homo sapiens
Evidence: text mining, prediction, high-throughput screens or automatic expansion of pathway diagrams; not curated as such by hand
Identifier: Q6ZS72
Protein name: Protein PEAK3

Text-mined or predicted regulation:
Transcription factors without a cited paper, each regulates transcription of PEAK3: CTCF, E2F1, EGR1, ETS1, HNF4A, STAT1, ZNF263 [PAZAR, DoRothEA confidence D]